# Flagellar assembly - Bacillus toyonensis
KEGG pathway bty02040
Organism: Bacillus toyonensis (Prokaryotes > Bacteria > Bacilli > Bacillus)
Derived from the reference map by orthology, which does not show that the pathway is active here.
Class: Cellular Processes > Cell motility

## Genes
  Btoyo_4275: Flagellar hook-basal body complex protein FliE [K02408]
  Btoyo_4276: Flagellar M-ring protein FliF [K02409]
  Btoyo_4277: Flagellar motor switch protein FliG [K02410]
  Btoyo_4278: Flagellar assembly protein FliH [K02411]
  Btoyo_4279: Flagellum-specific ATP synthase FliI [K02412; EC 7.4.2.8]
  Btoyo_4292: Flagellar motor switch protein FliM [K02416]
  Btoyo_4261: Flagellar motor switch protein FliN [K02417]
  Btoyo_4291: Flagellar motor switch protein FliN [K02417]
  Btoyo_4293: Flagellar motor switch protein FliN [K02417]
  Btoyo_4295: Flagellar biosynthesis protein FliP [K02419]
  Btoyo_4296: Flagellar biosynthesis protein FliQ [K02420]
  Btoyo_4297: Flagellar biosynthesis protein FliR [K02421]
  Btoyo_4299: Flagellar biosynthesis protein FlhA [K02400]
  Btoyo_4298: Flagellar biosynthesis protein FlhB [K02401]
  Btoyo_4273: Flagellar basal-body rod protein FlgB [K02387]
  Btoyo_4274: Flagellar basal-body rod protein FlgC [K02388]
  Btoyo_4282: Flagellar basal-body rod modification protein FlgD [K02389]
  Btoyo_4283: Flagellar hook protein FlgE [K02390]
  Btoyo_4301: Flagellar basal-body rod protein FlgG [K02392]
  Btoyo_4268: Flagellar hook-associated protein FlgK [K02396]
  Btoyo_4269: Flagellar hook-associated protein FlgL [K02397]
  Btoyo_4288: Flagellin protein FlaA [K02406]
  Btoyo_4289: Flagellin protein FlaA [K02406]
  Btoyo_4270: Flagellar hook-associated protein FliD [K02407]
  Btoyo_4271: Flagellar biosynthesis protein FliS [K02422]
  Btoyo_1750: Flagellar motor rotation protein MotA [K02556]
  Btoyo_4257: Flagellar motor rotation protein MotA [K02556]
  Btoyo_1749: Flagellar motor rotation protein MotB [K02557]
  Btoyo_4258: Flagellar motor rotation protein MotB [K02557]
  Btoyo_3542: L-Cystine ABC transporter, periplasmic cystine-binding protein TcyA [K02424]
  Btoyo_1535: RNA polymerase sigma factor RpoD [K03086]
  Btoyo_2343: RNA polymerase sigma-54 factor RpoN [K03092]
